L-tryptophan biosynthesis in Niveomyces insectorum RCEF 264

Class: Amino-acid biosynthesis. Proteins placed by automatic annotation (unreviewed entries).

Sub-pathway: L-tryptophan from chorismate
Step 4 of 5: indole-3-glycerol-phosphate synthase (EC 4.1.1.48); phosphoribosylanthranilate isomerase (EC 5.3.1.24); anthranilate synthase (EC 4.1.3.27). Genes: SPI_06942 (A0A167QX73)
  1-(2-carboxyphenylamino)-1-deoxy-D-ribulose 5-phosphate + H(+) = (1S,2R)-1-C-(indol-3-yl)glycerol 3-phosphate + CO2 + H2O [RHEA:23476]
  N-(5-phospho-beta-D-ribosyl)anthranilate = 1-(2-carboxyphenylamino)-1-deoxy-D-ribulose 5-phosphate [RHEA:21540]
  chorismate + L-glutamine = anthranilate + pyruvate + L-glutamate + H(+) [RHEA:21732]
Step 5 of 5: tryptophan synthase (EC 4.2.1.20). Genes: SPI_07757 (A0A167P0A5)
  (1S,2R)-1-C-(indol-3-yl)glycerol 3-phosphate + L-serine = D-glyceraldehyde 3-phosphate + L-tryptophan + H2O [RHEA:10532]
